Nitrogen metabolism - Campylobacter gracilis
KEGG pathway cgra00910
Organism: Campylobacter gracilis (Prokaryotes > Bacteria > Campylobacterota > Campylobacter)
Derived from the reference map by orthology, which does not show that the pathway is active here.
Class: Metabolism > Energy metabolism

## Denitrification, nitrate => nitrogen (module M00529, partly present)
Step 1: Nitrate <=> Nitrite. Nitrite + Acceptor + H2O <=> Nitrate + Reduced acceptor (R00798, EC 1.7.99.-). Catalysed by nitrate reductase (cytochrome): napA (CGRAC_1362); nitrate reductase (cytochrome), electron transfer subunit: napB (CGRAC_1365).
  Alternative to step 1: Nitrate => Nitrite. 2 Ferrocytochrome + Nitrate <=> 2 Ferricytochrome + Nitrite + H2O (R03071, EC 1.9.6.1). Catalysed by nitrate reductase (cytochrome): napA.
Step 2: Nitrite => Nitric oxide. Reaction R00783 or R00785. No gene is listed for this step.
Step 3: Nitric oxide => Nitrous oxide. 2 Nitric oxide + 2 Ferrocytochrome c + 2 H+ <=> Nitrous oxide + 2 Ferricytochrome c + H2O (R00294, EC 1.7.2.5). Catalysed by nitric oxide reductase subunit B: norZ (CGRAC_0972).
Step 4: Nitrous oxide => Nitrogen. Nitrogen + 2 Ferricytochrome c + H2O <=> Nitrous oxide + 2 Ferrocytochrome c + 2 H+ (R02804, EC 1.7.2.4). Catalysed by nitrous-oxide reductase: nosZ (CGRAC_1988).

## Further reactions
  Hydroxylamine => Nitrite. Hydroxylamine + H2O + 4 Ferricytochrome c <=> Nitrite + 4 Ferrocytochrome c + 5 H+ (R10164, EC 1.7.2.6). Catalysed by hydroxylamine dehydrogenase: CGRAC_2027.
  Nitrite => Ammonia. Ammonia + 2 H2O + 6 Ferricytochrome c <=> Nitrite + 6 Ferrocytochrome c + 6 H+ (R05712, EC 1.7.2.2). Catalysed by cytochrome c nitrite reductase small subunit: CGRAC_0829.
  Ammonia => L-Glutamine. ATP + L-Glutamate + Ammonia <=> ADP + Orthophosphate + L-Glutamine (R00253, EC 6.3.1.2). Catalysed by glutamine synthetase: glnA (CGRAC_1728).
  L-Glutamate <=> Ammonia. L-Glutamate + NADP+ + H2O <=> 2-Oxoglutarate + Ammonia + NADPH + H+ (R00248, EC 1.4.1.4). Catalysed by glutamate dehydrogenase (NADP+): gdhA (CGRAC_0298).
  CO2 => HCO3-. HCO3- + H+ <=> CO2 + H2O (R10092, EC 4.2.1.1). Catalysed by carbonic anhydrase: cynT (CGRAC_2042).
  Hydroxylamine => Ammonia. Ammonia + NAD+ + H2O <=> Hydroxylamine + NADH + H+ (R00143, EC 1.7.99.1). Catalysed by hydroxylamine reductase: CGRAC_2061.
  2-Nitropropane => Nitrite. Ethylnitronate + Oxygen + Reduced FMN <=> Acetaldehyde + Nitrite + FMN + H2O (R00025, EC 1.13.12.16). Catalysed by nitronate monooxygenase: npd (CGRAC_0708).
  Nitrile => Ammonia. Nitrile + 2 H2O <=> Carboxylate + Ammonia (R00540, EC 3.5.5.1). Catalysed by nitrilase: CGRAC_0666.
